L-histidine degradation into L-glutamate in Streptomyces stelliscabiei

Class: Amino-acid degradation. Proteins placed by automatic annotation (unreviewed entries).

Sub-pathway: N-formimidoyl-L-glutamate from L-histidine
Step 1 of 3: histidine ammonia-lyase (EC 4.3.1.3). Genes: hutH (H4687_005771, A0A8I0P996)
  L-histidine = trans-urocanate + NH4(+) [RHEA:21232]
Step 2 of 3: urocanate hydratase (EC 4.2.1.49). Genes: hutU (H4687_003931, A0A8I0TRR4)
  4-imidazolone-5-propanoate = trans-urocanate + H2O [RHEA:13101]
Step 3 of 3: imidazolonepropionase (EC 3.5.2.7). Genes: hutI (H4687_003928, A0A8I0TRL3)
  4-imidazolone-5-propanoate + H2O = N-formimidoyl-L-glutamate [RHEA:23660]
